Organism: Prochlorococcus marinus str. NATL2A. Proteins placed by automatic annotation (unreviewed entries).

Sub-pathway: 2-amino-4-hydroxy-6-hydroxymethyl-7,8-dihydropteridine diphosphate from 7,8-dihydroneopterin triphosphate
Step 4 of 4: 2-amino-4-hydroxy-6-hydroxymethyldihydropteridine diphosphokinase (EC 2.7.6.3). Genes: PMN2A_1653 (Q46H87)
  6-hydroxymethyl-7,8-dihydropterin + ATP = (7,8-dihydropterin-6-yl)methyl diphosphate + AMP + H(+) [RHEA:11412]

Pathway: tetrahydrofolate biosynthesis (cofactor biosynthesis) in Prochlorococcus marinus str. NATL2A.
